# Ribosome - Ferrimonas balearica
KEGG pathway fbl03010
Organism: Ferrimonas balearica (Prokaryotes > Bacteria > other Gammaproteobacteria > Ferrimonas)
Projected from a reference pathway through KEGG orthologs, so not all of it need apply to this organism.
Class: Genetic Information Processing > Translation

## Genes
* Fbal_1938: SSU ribosomal protein S1P [K02945]
* Fbal_0952: SSU ribosomal protein S2P [K02967]
* Fbal_0275: SSU ribosomal protein S3P [K02982]
* Fbal_0293: SSU ribosomal protein S4P [K02986]
* Fbal_0286: SSU ribosomal protein S5P [K02988]
* Fbal_0526: SSU ribosomal protein S6P [K02990]
* Fbal_0254: SSU ribosomal protein S7P [K02992]
* Fbal_0283: SSU ribosomal protein S8P [K02994]
* Fbal_3422: SSU ribosomal protein S9P [K02996]
* Fbal_0268: SSU ribosomal protein S10P [K02946]
* Fbal_0292: SSU ribosomal protein S11P [K02948]
* Fbal_0253: SSU ribosomal protein S12P [K02950]
* Fbal_0291: SSU ribosomal protein S13P [K02952]
* Fbal_0282: SSU ribosomal protein S14P [K02954]
* Fbal_2871: SSU ribosomal protein S15P [K02956]
* Fbal_0739: SSU ribosomal protein S16P [K02959]
* Fbal_0278: 30S ribosomal protein S17 [K02961]
* Fbal_0528: SSU ribosomal protein S18P [K02963]
* Fbal_0273: SSU ribosomal protein S19P [K02965]
* Fbal_0780: SSU ribosomal protein S20P [K02968]
* Fbal_3269: SSU ribosomal protein S21P [K02970]
* Fbal_0248: LSU ribosomal protein L1P [K02863]
* Fbal_0272: LSU ribosomal protein L2P [K02886]
* Fbal_0269: LSU ribosomal protein L3P [K02906]
* Fbal_0270: LSU ribosomal protein L4P [K02926]
* Fbal_0281: LSU ribosomal protein L5P [K02931]
* Fbal_0284: LSU ribosomal protein L6P [K02933]
* Fbal_0250: LSU ribosomal protein L12P [K02935]
* Fbal_0529: LSU ribosomal protein L9P [K02939]
* Fbal_0249: LSU ribosomal protein L10P [K02864]
* Fbal_0247: LSU ribosomal protein L11P [K02867]
* Fbal_3423: LSU ribosomal protein L13P [K02871]
* Fbal_0279: LSU ribosomal protein L14P [K02874]
* Fbal_0288: LSU ribosomal protein L15P [K02876]
* Fbal_0276: LSU ribosomal protein L16P [K02878]
* Fbal_0295: LSU ribosomal protein L17P [K02879]
* Fbal_0285: LSU ribosomal protein L18P [K02881]
* Fbal_0742: LSU ribosomal protein L19P [K02884]
* Fbal_1849: LSU ribosomal protein L20P [K02887]
* Fbal_3372: LSU ribosomal protein L21P [K02888]
* Fbal_0274: LSU ribosomal protein L22P [K02890]
* Fbal_0271: LSU ribosomal protein L23P [K02892]
* Fbal_0280: LSU ribosomal protein L24P [K02895]
* Fbal_2830: LSU ribosomal protein L25P [K02897]
* Fbal_1428: LSU ribosomal protein L25P [K02897]
* Fbal_3371: LSU ribosomal protein L27P [K02899]
* Fbal_0133: LSU ribosomal protein L28P [K02902]
* Fbal_0277: LSU ribosomal protein L29P [K02904]
* Fbal_0287: LSU ribosomal protein L30P [K02907]
* Fbal_3520: LSU ribosomal protein L31P [K02909]
* Fbal_1393: LSU ribosomal protein L32P [K02911]
* Fbal_0134: LSU ribosomal protein L33P [K02913]
* Fbal_3803: LSU ribosomal protein L34P [K02914]
* Fbal_1848: LSU ribosomal protein L35P [K02916]
* Fbal_0290: LSU ribosomal protein L36P [K02919]
* Fbal_R0096: 16S ribosomal RNA [K01977]
* Fbal_R0014: 16S ribosomal RNA [K01977]
* Fbal_R0006: 16S ribosomal RNA [K01977]
* Fbal_R0142: 16S ribosomal RNA [K01977]
* Fbal_R0149: 16S ribosomal RNA [K01977]
* Fbal_R0035: 16S ribosomal RNA [K01977]
* Fbal_R0001: 16S ribosomal RNA [K01977]
* Fbal_R0004: 23S ribosomal RNA [K01980]
* Fbal_R0017: 23S ribosomal RNA [K01980]
* Fbal_R0148: 23S ribosomal RNA [K01980]
* Fbal_R0093: 23S ribosomal RNA [K01980]
* Fbal_R0007: 23S ribosomal RNA [K01980]
* Fbal_R0141: 23S ribosomal RNA [K01980]
* Fbal_R0036: 23S ribosomal RNA [K01980]
* Fbal_R0005: 5S ribosomal RNA [K01985]
* Fbal_R0092: 5S ribosomal RNA [K01985]
* Fbal_R0008: 5S ribosomal RNA [K01985]
* Fbal_R0147: 5S ribosomal RNA [K01985]
* Fbal_R0037: 5S ribosomal RNA [K01985]
* Fbal_R0018: 5S ribosomal RNA [K01985]
* Fbal_R0140: 5S ribosomal RNA [K01985]
* Fbal_R0139: 5S ribosomal RNA [K01985]
